KDO(2)-lipid A biosynthesis in Puniceibacterium sediminis

Class: Glycolipid biosynthesis. Proteins placed by automatic annotation (unreviewed entries).

Other members. Genes: acpP (SAMN06265370_104204, A0A238W6S2)
